Organism: Lachnellula subtilissima. Proteins placed by automatic annotation (unreviewed entries).

Sub-pathway: protoheme from protoporphyrin-IX
Step 1 of 1: protoporphyrin ferrochelatase (EC 4.98.1.1). Genes: fech (LSUB1_G001562, A0A8H8RVV5)
  heme b + 2 H(+) = protoporphyrin IX + Fe(2+) [RHEA:22584]

Pathway: protoheme biosynthesis (porphyrin-containing compound metabolism) in Lachnellula subtilissima.
